Organism: Tarenaya hassleriana
Source: MapMan bin assignment (PLAZA 5.0)

Genes assigned to this bin (3):
- THA.LOC104817228
- THA.LOC104802459
- THA.LOC104812436

MapMan bin: Vesicle trafficking > post-Golgi trafficking > target membrane fusion > membrane fusion complexes > Qb-type SNARE components > GOS-group component
Identifier: 22.3.5.1.2.3
Parent bin: Vesicle trafficking > post-Golgi trafficking > target membrane fusion > membrane fusion complexes > Qb-type SNARE components
